Organism: Trifolium pratense
Source: MapMan bin assignment (PLAZA 5.0)

VAMP7-group component (16):
TPR.G15283, TPR.G20980, TPR.G17218, TPR.G29515, TPR.G17490, TPR.G620, TPR.G29444, TPR.G15293, TPR.G2479, TPR.G16414, TPR.G5633, TPR.G25991, TPR.G24818, TPR.G15280, TPR.G27366, TPR.G27545

YKT6-group component (1):
TPR.G37572

SEC22-group component (2):
TPR.G14334 TPR.G16679

MapMan bin: Vesicle trafficking > post-Golgi trafficking > target membrane fusion > membrane fusion complexes > R-type SNARE longin components
Identifier: 22.3.5.1.5
Parent bin: Vesicle trafficking > post-Golgi trafficking > target membrane fusion > membrane fusion complexes
Child terms with annotated genes: Vesicle trafficking > post-Golgi trafficking > target membrane fusion > membrane fusion complexes > R-type SNARE longin components > VAMP7-group component (16); Vesicle trafficking > post-Golgi trafficking > target membrane fusion > membrane fusion complexes > R-type SNARE longin components > YKT6-group component (1); Vesicle trafficking > post-Golgi trafficking > target membrane fusion > membrane fusion complexes > R-type SNARE longin components > SEC22-group component (2)
